Xylene degradation - Dyadobacter chenwenxiniae
KEGG pathway dcn00622
Organism: Dyadobacter chenwenxiniae (Prokaryotes > Bacteria > Bacteroidota > Dyadobacter)
Genes are placed on KEGG's reference pathway by orthology. The organism may not use every step.
Class: Metabolism > Xenobiotics biodegradation and metabolism

## Reactions
- 4-Methylcatechol => 2-Hydroxy-5-methyl-cis,cis-muconic semialdehyde. 4-Methylcatechol + Oxygen <=> 2-Hydroxy-5-methyl-cis,cis-muconic semialdehyde (R05295, EC 1.13.11.2). Catalysed by catechol 2,3-dioxygenase: MUK70_02605.
- 2-Hydroxy-5-methyl-cis,cis-muconate <=> 2-Oxo-5-methyl-cis-muconate (R05389, EC 5.3.2.6). Catalysed by 4-oxalocrotonate tautomerase: MUK70_06105.
- 2,3-Dihydroxytoluene => 2-Hydroxy-6-keto-2,4-heptadienoate. 2,3-Dihydroxytoluene + Oxygen <=> 2-Hydroxy-6-keto-2,4-heptadienoate (R04089, EC 1.13.11.2). Catalysed by catechol 2,3-dioxygenase: MUK70_02605.
